Ribosome 50S subunit in Pseudobacter ginsenosidimutans Gsoil 221

Genome GCF_007970185.1 (Bacteroidota); 31 of 33 orthologous groups present.

- RplA, Ribosomal protein L1 (COG0081): FSB84_RS00325 (WP_317132517.1, 228 aa)
- RplB, Ribosomal protein L2 (COG0090): FSB84_RS29565 (WP_130544049.1, 279 aa)
- RplC, Ribosomal protein L3 (COG0087): FSB84_RS29580 (WP_130544051.1, 205 aa)
- RplD, Ribosomal protein L4 (COG0088): FSB84_RS29575 (WP_130544050.1, 212 aa)
- RplE, Ribosomal protein L5 (COG0094): FSB84_RS29520 (WP_130544044.1, 191 aa)
- RplF, Ribosomal protein L6P/L9E (COG0097): FSB84_RS29505 (WP_130544042.1, 184 aa)
- RplI, Ribosomal protein L9 (COG0359): FSB84_RS01905 (WP_130543258.1, 148 aa)
- RplJ, Ribosomal protein L10 (COG0244): FSB84_RS00320 (WP_130543544.1, 177 aa)
- RplK, Ribosomal protein L11 (COG0080): FSB84_RS00330 (WP_127126312.1, 147 aa)
- RplL, Ribosomal protein L7/L12 (COG0222): FSB84_RS00315 (WP_130543545.1, 123 aa)
- RplM, Ribosomal protein L13 (COG0102): FSB84_RS08110 (WP_130542037.1, 147 aa)
- RplO, Ribosomal protein L15 (COG0200): FSB84_RS29485 (WP_130544039.1, 149 aa)
- RplP, Ribosomal protein L16/L10AE (COG0197): FSB84_RS29545 (WP_127132363.1, 139 aa)
- RplR, Ribosomal protein L18 (COG0256): FSB84_RS29500 (WP_130544041.1, 117 aa)
- RplS, Ribosomal protein L19 (COG0335): FSB84_RS10890 (WP_130541532.1, 124 aa)
- RplT, Ribosomal protein L20 (COG0292): FSB84_RS22110 (WP_130540039.1, 114 aa)
- RplU, Ribosomal protein L21 (COG0261): FSB84_RS18715 (WP_127124513.1, 100 aa)
- RplV, Ribosomal protein L22 (COG0091): FSB84_RS29555 (WP_130544047.1, 114 aa)
- RplW, Ribosomal protein L23 (COG0089): FSB84_RS29570 (WP_127132353.1, 99 aa)
- RplX, Ribosomal protein L24 (COG0198): FSB84_RS29525 (WP_127132369.1, 112 aa)
- RplY, Ribosomal protein L25 (general stress protein Ctc) (COG1825): FSB84_RS01625 (WP_130543308.1, 203 aa)
- RpmA, Ribosomal protein L27 (COG0211): FSB84_RS18710 (WP_127124514.1, 85 aa)
- RpmB, Ribosomal protein L28 (COG0227): FSB84_RS23565 (WP_127125003.1, 78 aa)
- RpmC, Ribosomal protein L29 (COG0255): FSB84_RS29540 (WP_127132365.1, 69 aa)
- RpmD, Ribosomal protein L30/L7E (COG1841): FSB84_RS29490 (WP_130544040.1, 59 aa)
- RpmE, Ribosomal protein L31 (COG0254): FSB84_RS22190 (WP_130540053.1, 83 aa)
- RpmF, Ribosomal protein L32 (COG0333): FSB84_RS19515 (WP_127124431.1, 63 aa)
- RpmG, Ribosomal protein L33 (COG0267): FSB84_RS23570 (WP_127125004.1, 60 aa)
- RpmH, Ribosomal protein L34 (COG0230): FSB84_RS05500 (WP_026309617.1, 51 aa)
- RpmI, Ribosomal protein L35 (COG0291): FSB84_RS22105 (WP_127129738.1, 65 aa)
- RpmJ, Ribosomal protein L36 (COG0257): FSB84_RS28595 (WP_010519235.1, 38 aa)
Not found in this genome: RplN (COG0093), RplQ (COG0203)
